Pathway: Acarbose and validamycin biosynthesis - Francisella persica
KEGG pathway fper00525
Organism: Francisella persica (Prokaryotes > Bacteria > other Gammaproteobacteria > Francisella)
Derived from the reference map by orthology, which does not show that the pathway is active here.
Class: Metabolism > Biosynthesis of other secondary metabolites

[Reactions]
  D-Glucose 1-phosphate => dTDP-glucose. dTTP + D-Glucose 1-phosphate <=> Diphosphate + dTDP-glucose (R02328, EC 2.7.7.24). Catalysed by glucose-1-phosphate thymidylyltransferase: ACH24_00805.
  dTDP-glucose => dTDP-4-oxo-6-deoxy-D-glucose. dTDP-glucose <=> dTDP-4-oxo-6-deoxy-D-glucose + H2O (R06513, EC 4.2.1.46). Catalysed by dTDP-glucose 4,6-dehydratase: ACH24_00820.
